Lysine biosynthesis in Mycobacterium marseillense
Subsystem of 701042.4 (emmamglass/ProbioticsAndWomensHealth), a genome-scale metabolic model of Mycobacterium marseillense. It holds 11 reactions and 28 genes.
The model file names no subsystems; reactions are grouped by the subsystem or pathway that their identifiers have in BiGG, VMH, KEGG or MetaCyc, so a group may be only a fragment of its pathway.
Identifiers like msm:MSMEG_4632 are KEGG genes, often of other species, which seem to stand in for this genome's matching genes.

reaction | equation | compartment | EC | gene rule | PMID
N6-(L-1,3-Dicarboxypropyl)-L-Lysine:Nad+ Oxidoreductase (L-Lysine-Forming) | Saccharopine + H2O + NAD ⇌ NADH + 2-Oxoglutarate + L-Lysine + H+ | cytosol | 1.5.1.7 | msm:MSMEG_4632 | -
N-Succinyl-L-2,6-Diaminoheptanedioate:2-Oxoglutarate Amino-Transferase | N-Succinyl-L-2,6-diaminopimelate + 2-Oxoglutarate ⇌ N-Succinyl-L-2-amino-6-oxopimelate + L-Glutamate | cytosol | 2.6.1.17 | crd:CRES_0728 or mmal:CKJ54_13515 or mmal:CKJ54_04210 | -
2-Aminoadipic Aminotransferase | 2-Oxoglutarate + L-2-Aminoadipate ⇌ 2-Oxoadipate + L-Glutamate | cytosol | 2.6.1.39 | sgb:WQO_12230 or kbs:EPA93_25850 or dfg:B0537_08985 or dgi:Desgi_0526 or mas:Mahau_2250 or tsm:ASU32_18045 | -
Succinyl-Coa:2,3,4,5-Tetrahydropyridine-2,6-Dicarboxylate N-Succinyltransferase | tetrahydrodipicolinate + H2O + Succinyl-CoA ⇌ N-Succinyl-L-2-amino-6-oxopimelate + CoA | cytosol | 2.3.1.117 | mmal:CKJ54_06095 or slau:SLA_1436 | -
N-Succinyl-LL-2,6-diaminoheptanedioate amidohydrolase | N-Succinyl-L-2,6-diaminopimelate + H2O ⇌ LL-2,6-Diaminopimelate + Succinate | cytosol | 3.5.1.18 | mmal:CKJ54_06110 or smn:SMA_1759 or hali:BV210_17055 | -
DAPE | LL-2,6-Diaminopimelate ⇌ meso-2,6-Diaminopimelate | cytosol | 5.1.1.7 | mmal:CKJ54_16125 | -
DAP-decarboxylase | meso-2,6-Diaminopimelate + H+ → L-Lysine + CO2 | cytosol | 4.1.1.20 | odi:ODI_R2449 or caer:CSV91_01285 or mmal:CKJ54_05165 or alo:CRK58265 or mmal:CKJ54_06595 | -
Udp-N-Acetylmuramoyl-L-Alanyl-D-Glutamate:(L)-Meso-2,6-Diaminoheptanedioate Gamma-Ligase (Adp-Forming) | ATP + meso-2,6-Diaminopimelate + UDP-N-acetylmuramoyl-L-alanyl-D-glutamate → UDP-N-acetylmuramoyl-L-alanyl-D-gamma-glutamyl-meso-2-6-diaminopimelate + ADP + Phosphate + H+ | cytosol | 6.3.2.13 | mmal:CKJ54_10250 | -
UDP-N-acetylmuramoyl-L-alanyl-D-glutamyl-meso-2,6-diaminopimeloyl-D-alanyl-D-alanine synthetase | Ala-Ala + UDP-N-acetylmuramoyl-L-alanyl-D-gamma-glutamyl-meso-2-6-diaminopimelate + ATP ⇌ ADP + Phosphate + H+ + UDP-N-acetylmuramoyl-L-alanyl-D-glutamyl-6-carboxy-L-lysyl-D-alanyl- D-alanine | cytosol | 6.3.2.10, 6.3.2.15 | net:Neut_0908 or halk:CUU95_12670 or mmal:CKJ54_10255 or hmo:HM1_1592 | -
(S)-2,3,4,5-tetrahydropyridine-2,6-dicarboxylate:NAD(P)+ oxidoreductase | NAD + tetrahydrodipicolinate ⇌ Dihydrodipicolinate + NADH + H+ | cytosol | 1.3.1.26 | mmal:CKJ54_16345 or mmal:CKJ54_16415 | -
(S)-2,3,4,5-tetrahydropyridine-2,6-dicarboxylate:NAD(P)+ oxidoreductase | NADP + tetrahydrodipicolinate ⇌ NADPH + H+ + Dihydrodipicolinate | cytosol | 1.3.1.26 | mmal:CKJ54_16345 or mmal:CKJ54_16415 | -

Genes: crd:CRES_0728, mmal:CKJ54_13515, mmal:CKJ54_04210, odi:ODI_R2449, caer:CSV91_01285, mmal:CKJ54_05165, alo:CRK58265, mmal:CKJ54_06595, sgb:WQO_12230, kbs:EPA93_25850, dfg:B0537_08985, dgi:Desgi_0526, mas:Mahau_2250, tsm:ASU32_18045, net:Neut_0908, halk:CUU95_12670, mmal:CKJ54_10255, hmo:HM1_1592, msm:MSMEG_4632, mmal:CKJ54_06110, smn:SMA_1759, hali:BV210_17055, mmal:CKJ54_06095, slau:SLA_1436, mmal:CKJ54_16345, mmal:CKJ54_16415, mmal:CKJ54_10250, mmal:CKJ54_16125